Acetyl-CoA biosynthesis in Arcanobacterium buesumense

Class: Metabolic intermediate biosynthesis. Proteins placed by automatic annotation (unreviewed entries).

Sub-pathway: acetyl-CoA from acetate
Step 1 of 2: acetate kinase (EC 2.7.2.1). Genes: ackA (HC352_06815, A0A6H2EMF4)
  acetate + ATP = acetyl phosphate + ADP [RHEA:11352]
